# Oxidative phosphorylation - Zymobacter palmae
KEGG pathway zpl00190
Organism: Zymobacter palmae (Prokaryotes > Bacteria > other Gammaproteobacteria > Zymobacter)
Derived from the reference map by orthology, which does not show that the pathway is active here.
Class: Metabolism > Energy metabolism

[Reactions]
  Ubiquinone + NADH + H+ => Ubiquinol + NAD+. Ubiquinone + NADH + H+ + 4 H+ <=> Ubiquinol + NAD+ + 4 H+ (R11945, EC 7.1.1.2). Catalysed by NADH-quinone oxidoreductase subunit A: ZBT109_2476; NADH-quinone oxidoreductase subunit B: ZBT109_2475; NADH-quinone oxidoreductase subunit E: ZBT109_2473; NADH-quinone oxidoreductase subunit F: ZBT109_2472; NADH-quinone oxidoreductase subunit G: ZBT109_2471; NADH-quinone oxidoreductase subunit H: ZBT109_2470; NADH-quinone oxidoreductase subunit I: ZBT109_2469; NADH-quinone oxidoreductase subunit J: ZBT109_2468; NADH-quinone oxidoreductase subunit K: ZBT109_2467; NADH-quinone oxidoreductase subunit L: ZBT109_2466; NADH-quinone oxidoreductase subunit M: ZBT109_2465; NADH-quinone oxidoreductase subunit N: ZBT109_2464; NADH-quinone oxidoreductase subunit C/D: ZBT109_2474.

[Other genes on the map]
  ZBT109_0664: NADH dehydrogenase, FAD-containing subunit [K03885; EC 1.6.5.9]
  ZBT109_0285: cytochrome bd-type quinoloxidase, subunit 1 [K00425; EC 7.1.1.7]
  ZBT109_1842: cytochrome bd-type quinoloxidase, subunit 1 [K00425; EC 7.1.1.7]
  ZBT109_0286: cytochrome bd-type quinoloxidase, subunit 2 [K00426; EC 7.1.1.7]
  ZBT109_1841: cytochrome bd-type quinoloxidase, subunit 2 [K00426; EC 7.1.1.7]
  ZBT109_0031: F0F1-type ATP synthase, alpha subunit [K02111; EC 7.1.2.2, 7.2.2.1]
  ZBT109_0034: F0F1-type ATP synthase, beta subunit [K02112; EC 7.1.2.2, 7.2.2.1]
  ZBT109_0033: F0F1-type ATP synthase, gamma subunit [K02115]
  ZBT109_0030: F0F1-type ATP synthase, delta subunit [K02113]
  ZBT109_0035: F0F1-type ATP synthase, epsilon subunit [K02114]
  ZBT109_0026: F0F1-type ATP synthase, subunit a [K02108]
  ZBT109_0029: F0F1-type ATP synthase, subunit b [K02109]
  ZBT109_0028: F0F1-type ATP synthase, subunit [K02110]
  ZBT109_1428: inorganic pyrophosphatase [K01507; EC 3.6.1.1]
  ZBT109_1566: polyphosphate kinase [K00937; EC 2.7.4.1]

[Modules complete in this genome]
  NADH:quinone oxidoreductase, prokaryotes (M00144)
  F-type ATPase, prokaryotes and chloroplasts (M00157)
